AGORA2 Bifidobacterium kashiwanohense DSM 21854, a genome-scale metabolic model of Bifidobacterium kashiwanohense DSM 21854: subsystems with one or two reactions

Aminobenzoate degradation
- 4-nitrophenyl phosphate(2-) + Water -> proton + hydrogenphosphate + 4-Hydroxynitrobenzene, p-Nitrophenol in the cytosol. 4-Nitrophenyl phosphate phosphohydrolase (EC 3.1.3.1, 3.1.3.2, 3.1.3.41), encoded by g.239945.CDS.1058.

Methane metabolism
- D-arabino-6-Phospho-hex-3-ulose <-> D-Fructose 6-phosphate in the cytosol. 6-phospho-3-hexuloisomerase (EC 5.3.1.27), encoded by g.239945.CDS.697.

Beta-alanine metabolism
- 4-Aminobutanal + Water + Nicotinamide adenine dinucleotide -> 4-Aminobutanoate + 2 proton + Nicotinamide adenine dinucleotide - reduced in the cytosol. Aminobutyraldehyde Dehydrogenase (EC 1.2.1.-, 1.2.1.19, 1.2.1.3), encoded by g.239945.CDS.1427.

Fatty acid oxidation
- acyl carrier protein + Acetyl-CoA <-> Acetyl-ACP + Coenzyme A in the cytosol. Acetyl Coenzyme A Acp Transacylase (EC 2.3.1.38), no gene assigned.
- acyl carrier protein + Malonyl-CoA <-> Coenzyme A + Malonyl-[acyl-carrier protein] in the cytosol. Malonyl Coenzyme A-Acp Transacylase (EC 2.3.1.85), no gene assigned.

Biotin metabolism
- Holocarboxylase (biotin covalent bound to Lys residue of apoC) + ATP + Bicarbonate -> ADP + Carboxybiotin-carboxyl-carrier protein + proton + hydrogenphosphate in the cytosol. biotin-carboxyl-carrier-protein:carbon-dioxide ligase (ADP-forming), encoded by g.239945.CDS.1269 and unknown gene and g.239945.CDS.1269 and unknown gene.

Benzoate degradation
- 2-Carboxy-2,5-dihydro-5-oxofuran-2-acetate + proton -> 5-Oxo-4,5-dihydrofuran-2-acetate + Carbon dioxide in the cytosol. 4-carboxymuconolactone decarboxylase (EC 4.1.1.44), encoded by g.239945.CDS.528 or g.239945.CDS.954.

Nucleotide sugar metabolism
- dTTP + D-Glucose 1-phosphate + proton -> dTDP-glucose(2-) + Diphosphate in the cytosol. Glucose-1-Phosphate Thymidylyltransferase (EC 2.7.7.24), encoded by g.239945.CDS.746.
- dTDP-glucose(2-) -> dTDP-4-dehydro-6-deoxy-alpha-D-glucose(2-) + Water in the cytosol. DTDPglucose 4, 6-Dehydratase (EC 4.2.1.46), encoded by g.239945.CDS.366 or g.239945.CDS.1087.

Ascorbate and aldarate metabolism
- D-Galactarate -> 5-Dehydro-4-deoxy-D-glucarate + Water in the cytosol. galactarate dehydratase (EC 4.2.1.42), encoded by g.239945.CDS.1087 or g.239945.CDS.366.

tRNA Charging
- L-Glutamyl-tRNA(Glu) + proton + Nicotinamide adenine dinucleotide phosphate - reduced -> L-Glutamate 1-semialdehyde + Nicotinamide adenine dinucleotide phosphate + tRNA (Glu) in the cytosol. glutamyl-tRNA reductase (EC 1.2.1.70), no gene assigned.
- ATP + L-glutamate + tRNA (Glu) -> AMP + L-Glutamyl-tRNA(Glu) + Diphosphate in the cytosol. Glutamyl-tRNA synthetase (EC 6.1.1.17), encoded by g.239945.CDS.1503.

Tetrahydrobiopterin metabolism
- GTP + Water -> 7,8-dihydroneopterin 3-triphosphate(4-) + Formate + proton in the cytosol. GTP Cyclohydrolase I (EC 3.5.4.16), encoded by g.239945.CDS.347.

Miscellaneous
- Carbon dioxide + Water <-> proton + Bicarbonate in the cytosol. Carboxylic Acid Dissociation (EC 4.2.1.1), encoded by g.239945.CDS.953.

Squalene and cholesterol synthesis
- ATP + (R)-mevalonate -> (R)-5-phosphonatomevalonate(3-) + ADP + proton in the cytosol. Mevalonate Kinase (ATP) Cytosol, encoded by g.239945.CDS.569.

O-glycan degradation
- GT1b + Water -> N-acetylneuraminate + GD1b in the cytosol. Sialidase, Cytosol (Neu2), encoded by g.239945.CDS.609 or g.239945.CDS.1282 or g.239945.CDS.1512 or g.239945.CDS.1257 or g.239945.CDS.1805 or g.239945.CDS.978 or g.239945.CDS.1211.

Oxidative phosphorylation
- Water + Diphosphate -> proton + 2 hydrogenphosphate in the cytosol. Inorganic Diphosphatase (EC 3.6.1.1), encoded by g.239945.CDS.1764.

Vitamin A metabolism
- Nicotinamide adenine dinucleotide + All-trans-Retinol <-> proton + Nicotinamide adenine dinucleotide - reduced + All-trans-Retinal in the cytosol. Retinol Dehydrogenase (All-Trans) (EC 1.1.1.1, 1.1.1.105), encoded by g.239945.CDS.660.

Lipoate metabolism
- ATP + Lipoate <-> lipoyl-AMP(1-) + Diphosphate in the cytosol. RE1944 (EC 2.3.1.65), encoded by g.239945.CDS.481.

Selenoamino acid metabolism
- Selenohomocysteine + L-serine -> Water + Selenocystathionine in the cytosol. Selanocystathionine Beta-Synthase (EC 4.2.1.22), encoded by g.239945.CDS.739.

ROS detoxification
- Hydrogen peroxide + Reduced thioredoxin -> 2 Water + Oxidized thioredoxin in the cytosol. hydrogen peroxide reductase (thioredoxin) (EC 1.11.1.7), encoded by g.239945.CDS.98.

Sulfur metabolism
- proton + Nicotinamide adenine dinucleotide phosphate - reduced + Oxidized thioredoxin <-> Nicotinamide adenine dinucleotide phosphate + Reduced thioredoxin in the cytosol. Thioredoxin reductase (EC 1.8.1.9), encoded by g.239945.CDS.1234.
- 2 Reduced glutathione + thiosulfate(2-) <-> Oxidized glutathione + Hydrogen sulfide + Sulfite in the cytosol. Thiosulfate thiol sulfurtransferase, encoded by g.239945.CDS.257.

Bile acid synthesis
- Nicotinamide adenine dinucleotide + 5beta-cholestane-3alpha,7alpha,26-triol <-> proton + Nicotinamide adenine dinucleotide - reduced + 3alpha,7alpha-dihydroxy-5beta-cholestan-26-al in the cytosol. Alcohol Dehydrogenase Bile Acid Biosynthesis, encoded by g.239945.CDS.660.